A KEGG organism pathway
Organism: Spirosoma foliorum (Prokaryotes > Bacteria > Bacteroidota > Spirosoma)
The steps and any description are KEGG's general ones. This genome's genes are matched to them by orthology.

Reactions
* epsilon-Caprolactone => 6-Hydroxyhexanoic acid. epsilon-Caprolactone + H2O <=> 6-Hydroxyhexanoic acid (R03751, EC 3.1.1.17). Catalysed by gluconolactonase: H3H32_06840, H3H32_20660, H3H32_25385, H3H32_31170.
* 5-Carboxy-2-pentenoyl-CoA => (3S)-3-Hydroxyadipyl-CoA. 5-Carboxy-2-pentenoyl-CoA + H2O <=> (3S)-3-Hydroxyadipyl-CoA (R06942, EC 4.2.1.17). Catalysed by 3-hydroxyacyl-CoA dehydrogenase / enoyl-CoA hydratase / 3-hydroxybutyryl-CoA epimerase: H3H32_28025.
* (3S)-3-Hydroxyadipyl-CoA => 3-Oxoadipyl-CoA. (3S)-3-Hydroxyadipyl-CoA + NAD+ <=> 3-Oxoadipyl-CoA + NADH + H+ (R06941, EC 1.1.1.35). Catalysed by 3-hydroxyacyl-CoA dehydrogenase / enoyl-CoA hydratase / 3-hydroxybutyryl-CoA epimerase: H3H32_28025.

The pathway described above: Caprolactam degradation - Spirosoma foliorum
KEGG pathway sfol00930
Class: Metabolism > Xenobiotics biodegradation and metabolism
